Carbohydrate-active enzymes of one genome, by CAZy family (locus or protein name [GenBank protein]).
Glycoside Hydrolases (GH) in 38 proteins; GlycosylTransferases (GT) in 29 proteins; Carbohydrate Esterases (CE) in 2 proteins; Auxiliary Activitys (AA) in 1 proteins; Carbohydrate-Binding Modules (CBM) in 13 proteins

GH1 (7): B1H25_02100 [AZU38412.1]; B1H25_01785 [AZU38353.1]; B1H25_03090 [AZU38586.1]; B1H25_00320 [AZU38082.1]; B1H25_03085 [AZU38585.1]; B1H25_10980 [AZU40027.1]; B1H25_12680 [AZU40338.1]
GH2 (1): B1H25_00460 [AZU38107.1]
GH13 (7): B1H25_01465 [AZU38295.1]; B1H25_13565 [AZU40505.1]; B1H25_14280 [AZU40634.1]; B1H25_13580 [AZU40508.1]; B1H25_13655 [AZU40523.1]; B1H25_13300 [AZU40454.1]; B1H25_13630 [AZU40518.1]
GH25 (3): B1H25_07515 [AZU39398.1]; B1H25_02930 [AZU38561.1]; B1H25_09905 [AZU39829.1]
GH25+CBM50 (1): B1H25_04710 [AZU40685.1]
GH32 (1): B1H25_13590 [AZU40510.1]
GH36 (2): B1H25_00450 [AZU38105.1]; B1H25_13600 [AZU40512.1]
GH42 (1): B1H25_00540 [AZU38123.1]
GH65 (3): B1H25_07670 [AZU39425.1]; B1H25_13620 [AZU40516.1]; B1H25_14265 [AZU40631.1]
GH73 (2): B1H25_03635 [AZU38695.1]; B1H25_09990 [AZU39846.1]
GH78 (2): B1H25_00525 [AZU38120.1]; B1H25_00515 [AZU38118.1]
GH85+CBM32 (1): B1H25_13615 [AZU40515.1]
GH170 (2): B1H25_03130 [AZU38594.1]; B1H25_00325 [AZU38083.1]
GHnc (1): B1H25_04670 [AZU38882.1]
GT2 (9): B1H25_03065 [AZU38581.1]; B1H25_06255 [AZU39155.1]; B1H25_07530 [AZU39401.1]; B1H25_06135 [AZU39133.1]; B1H25_08555 [AZU39592.1]; B1H25_03355 [AZU38639.1]; B1H25_08975 [AZU39673.1]; B1H25_07265 [AZU39350.1]; B1H25_00240 [AZU40657.1]
GT4 (11): B1H25_06125 [AZU39131.1]; B1H25_02795 [AZU38539.1]; B1H25_06120 [AZU39130.1]; B1H25_02790 [AZU38538.1]; B1H25_04225 [AZU38803.1]; B1H25_03585 [AZU38685.1]; B1H25_13270 [AZU40448.1]; B1H25_09615 [AZU39773.1]; B1H25_09390 [AZU39747.1]; B1H25_09395 [AZU39748.1]; B1H25_09610 [AZU39772.1]
GT5 (1): B1H25_14290 [AZU40636.1]
GT26 (1): B1H25_12185 [AZU40249.1]
GT28 (1): B1H25_05725 [AZU39058.1]
GT35 (1): B1H25_14285 [AZU40635.1]
GT51 (2): B1H25_07570 [AZU39408.1]; B1H25_09035 [AZU39685.1]
GT119 (3): B1H25_05965 [AZU39100.1]; B1H25_04900 [AZU38925.1]; B1H25_06230 [AZU39151.1]
CE4 (1): B1H25_00250 [AZU38071.1]
CE9 (1): B1H25_12195 [AZU40251.1]
AA10 (1): B1H25_07800 [AZU39450.1]
CBM34+GH13 (1): B1H25_03175 [AZU38603.1]
CBM48+GH13 (1): B1H25_14305 [AZU40639.1]
CBM50 (6): B1H25_02780 [AZU38536.1]; B1H25_00730 [AZU38157.1]; B1H25_02785 [AZU38537.1]; B1H25_07025 [AZU39304.1]; B1H25_13075 [AZU40413.1]; B1H25_13090 [AZU40415.1]
CBM50+CBM50 (1): B1H25_05860 [AZU39083.1]
CBM50+GHnc (2): B1H25_02080 [AZU38408.1]; B1H25_02085 [AZU38409.1]

Name of this entry: Lactiplantibacillus plantarum Q7.